Carbohydrate-active enzymes of one genome, by CAZy family (locus or protein name [GenBank protein]).
Glycoside Hydrolases (GH) in 55 proteins; GlycosylTransferases (GT) in 83 proteins; Polysaccharide Lyases (PL) in 2 proteins; Carbohydrate Esterases (CE) in 7 proteins; Auxiliary Activitys (AA) in 1 proteins; Carbohydrate-Binding Modules (CBM) in 12 proteins

GH2 (1): GON15_12975 [QGW69988.1]
GH3 (3): GON15_01645 [QGW67835.1]; GON15_12910 [QGW69977.1]; GON15_26750 (NagZ) [QGW72677.1]
GH8 (1): GON15_28075 (BcsZ) [QGW72917.1]
GH13 (2): GON15_03630 (TreY) [QGW68200.1]; GON15_03655 (TreS) [QGW68793.1]
GH15 (1): GON15_33630 [QGW73940.1]
GH18 (1): GON15_02150 [QGW68778.1]
GH18+CBM5+CBM5 (1): GON15_29635 [QGW73202.1]
GH19 (2): GON15_15105 [QGW70386.1]; GON15_11900 [QGW69793.1]
GH20 (1): GON15_36150 [QGW74413.1]
GH23 (7): GON15_18795 [QGW71076.1]; GON15_18585 [QGW71038.1]; GON15_38755 [QGW75036.1]; GON15_37200 [QGW74614.1]; GON15_38135 [QGW75012.1]; GON15_27135 [QGW74790.1]; GON15_25785 [QGW72504.1]
GH23+CBM50+CBM50 (1): GON15_27660 [QGW72844.1]
GH24 (1): GON15_23450 [QGW72076.1]
GH31 (1): GON15_12755 [QGW69947.1]
GH32 (1): GON15_13315 [QGW70052.1]
GH37 (1): GON15_16895 (TreA) [QGW70722.1]
GH42 (1): GON15_21020 [QGW71487.1]
GH68 (1): GON15_13320 [QGW70053.1]
GH71 (1): GON15_07625 [QGW69012.1]
GH73 (1): GON15_37110 (FlgJ) [QGW74596.1]
GH74 (1): GON15_20770 [QGW71439.1]
GH77 (1): GON15_03635 (MalQ) [QGW68201.1]
GH87 (2): GON15_12950 [QGW69984.1]; GON15_17090 [QGW70759.1]
GH92 (3): GON15_07860 [QGW69052.1]; GON15_06025 [QGW68624.1]; GON15_07865 [QGW69053.1]
GH102 (1): GON15_23660 [QGW72115.1]
GH103 (1): GON15_26325 (MltB) [QGW72596.1]
GH114 (1): GON15_02155 [QGW67923.1]
GH166 (1): GON15_04065 [QGW68803.1]
GH176 (1): GON15_17235 [QGW70787.1]
GHnc (6): GON15_16790 [QGW70701.1]; GON15_10485 [QGW69530.1]; GON15_39005 [QGW75083.1]; GON15_27940 [QGW72892.1]; GON15_21450 [QGW71714.1]; GON15_31035 (MltG) [QGW73470.1]
GHnc+CE21 (1): GON15_04100 [QGW68807.1]
GHnc+GH13 (1): GON15_03660 [QGW68205.1]
GT1 (3): GON15_18265 [QGW70978.1]; GON15_10385 [QGW69514.1]; GON15_30370 [QGW73342.1]
GT2 (14): GON15_01375 [QGW67786.1]; GON15_12450 (PgaC) [QGW69893.1]; GON15_11035 [QGW69632.1]; GON15_04885 [QGW68419.1]; GON15_18255 [QGW70976.1]; GON15_01400 [QGW67791.1]; GON15_20570 [QGW71402.1]; GON15_33555 [QGW73927.1]; GON15_35825 [QGW74351.1]; GON15_25410 [QGW72436.1]; GON15_25565 [QGW72463.1]; GON15_33550 [QGW73926.1]; GON15_28100 (BcsA) [QGW72922.1]; GON15_30870 [QGW73439.1]
GT2+GH26 (1): GON15_16755 [QGW70694.1]
GT2+GT2 (2): GON15_24915 [QGW72345.1]; GON15_24910 [QGW72344.1]
GT2+GT2+GT4 (1): GON15_24880 [QGW72339.1]
GT4 (21): GON15_07645 [QGW69015.1]; GON15_12965 [QGW69987.1]; GON15_13015 [QGW69995.1]; GON15_12920 [QGW69978.1]; GON15_01420 [QGW67794.1]; GON15_11050 [QGW69635.1]; GON15_01385 [QGW67788.1]; GON15_05390 [QGW68511.1]; GON15_07165 [QGW68932.1]; GON15_04075 [QGW68274.1]; GON15_11055 [QGW69636.1]; GON15_33365 [QGW73891.1]; GON15_30995 [QGW73463.1]; GON15_25520 [QGW72455.1]; GON15_25525 [QGW72456.1]; GON15_25515 [QGW72454.1]; GON15_25560 [QGW72462.1]; GON15_24855 [QGW74771.1]; GON15_07635 [QGW71503.1]; GON15_22030 [QGW71820.1]; GON15_26875 [QGW72697.1]
GT4+GT4 (1): GON15_11765 [QGW69769.1]
GT4+GT4+GT4 (1): GON15_25500 [QGW72452.1]
GT4+GTnc (1): GON15_21935 [QGW71802.1]
GT9 (7): GON15_01380 [QGW67787.1]; GON15_01365 [QGW67784.1]; GON15_35095 (WaaF) [QGW74216.1]; GON15_33570 [QGW74848.1]; GON15_33565 [QGW73929.1]; GON15_25580 (WaaC) [QGW72466.1]; GON15_25955 (WaaC) [QGW72535.1]
GT19 (1): GON15_31650 (LpxB) [QGW73582.1]
GT20 (3): GON15_14220 (OtsA) [QGW70221.1]; GON15_33890 (OtsA) [QGW73986.1]; GON15_26865 (OtsA) [QGW72695.1]
GT21 (2): GON15_18685 [QGW71058.1]; GON15_26925 [QGW72707.1]
GT25 (1): GON15_05945 [QGW68610.1]
GT28 (2): GON15_18305 [QGW70986.1]; GON15_23790 (MurG) [QGW72135.1]
GT30 (1): GON15_25590 [QGW72468.1]
GT41 (3): GON15_21965 [QGW71808.1]; GON15_21975 [QGW71809.1]; GON15_21980 [QGW71810.1]
GT51 (8): GON15_13770 [QGW70140.1]; GON15_20030 [QGW71297.1]; GON15_18520 (PbpC) [QGW71025.1]; GON15_19100 [QGW71133.1]; GON15_15145 (PbpC) [QGW70393.1]; GON15_22775 [QGW71952.1]; GON15_24070 (MtgA) [QGW72185.1]; GON15_31355 [QGW73526.1]
GT83 (1): GON15_30855 [QGW73436.1]
GT104 (1): GON15_26765 (EarP) [QGW72680.1]
GT107+GT107 (1): GON15_24850 (fragment) [QGW72334.1]
GT119 (2): GON15_23785 (FtsW) [QGW72134.1]; GON15_37595 (RodA) [QGW74691.1]
GT121 (1): GON15_33560 [QGW73928.1]
GTnc (2): GON15_05395 [QGW68512.1]; GON15_11040 [QGW69633.1]
PL5 (1): GON15_01745 [QGW68770.1]
PL7 (1): GON15_10330 [QGW69504.1]
CE4 (2): GON15_35870 [QGW74360.1]; GON15_31450 (PuuE) [QGW73545.1]
CE4+GH153 (1): GON15_12455 (PgaB) [QGW69894.1]
CE9 (1): GON15_36170 (NagA) [QGW74416.1]
CE11 (2): GON15_24965 [QGW72352.1]; GON15_23830 [QGW72141.1]
AA10 (1): GON15_02145 [QGW68777.1]
CBM32 (1): GON15_18220 [QGW70969.1]
CBM48+GH13 (3): GON15_03640 (TreZ) [QGW68202.1]; GON15_03645 (GlgX) [QGW68203.1]; GON15_03650 (GlgB) [QGW68204.1]
CBM50 (6): GON15_15375 [QGW70438.1]; GON15_11440 [QGW69709.1]; GON15_15010 [QGW70368.1]; GON15_30970 (LysM) [QGW73459.1]; GON15_27810 [QGW72871.1]; GON15_30670 [QGW73400.1]

This is Burkholderia contaminans XL73.